Hopanoid biosynthesis in Alicyclobacillus sacchari

Class: Secondary metabolite biosynthesis. Proteins placed by automatic annotation (unreviewed entries).

Other members. Genes: C7445_11046 (A0A4R8LJN4), C7445_101380 (A0A4R8LUZ6)
